7,8-dihydroneopterin triphosphate biosynthesis in Salmo salar

Class: Cofactor biosynthesis. Proteins placed by automatic annotation (unreviewed entries).

Sub-pathway: 7,8-dihydroneopterin triphosphate from GTP
Step 1 of 1: GTP cyclohydrolase I (EC 3.5.4.16). Genes: gch2 (A0A1S3Q604), LOC106602973 (A0A1S3RGY8), LOC106605086 (A0A1S3RVS1), LOC106610611 (A0A1S3SMC9)
  GTP + H2O = 7,8-dihydroneopterin 3'-triphosphate + formate + H(+) [RHEA:17473]
